DTTP biosynthesis in Bacteroides nordii CL02T12C05

Class: Pyrimidine metabolism. Proteins placed by automatic annotation (unreviewed entries).

Member: thymidylate synthase (EC 2.1.1.45). Genes: thyA (HMPREF1068_01287, I8XLH2)
  dUMP + (6R)-5,10-methylene-5,6,7,8-tetrahydrofolate = 7,8-dihydrofolate + dTMP [RHEA:12104]
